Malonyl-CoA biosynthesis in Methylobacterium oryzae CBMB20

Class: Lipid metabolism. Proteins placed by automatic annotation (unreviewed entries).

Sub-pathway: malonyl-CoA from acetyl-CoA
Step 1 of 1: biotin carboxylase (EC 6.3.4.14). Genes: accC (MOC_3072, A0A089NTU1)
  N(6)-biotinyl-L-lysyl-[protein] + hydrogencarbonate + ATP = N(6)-carboxybiotinyl-L-lysyl-[protein] + ADP + phosphate + H(+) [RHEA:13501]
Step 1 of 1: acetyl-CoA carboxytransferase (EC 2.1.3.15). Genes: accA (MOC_2268, A0A089NW12), accD (MOC_3888, A0A089P0R0)
  N(6)-carboxybiotinyl-L-lysyl-[protein] + acetyl-CoA = N(6)-biotinyl-L-lysyl-[protein] + malonyl-CoA [RHEA:54728]
